UDP-alpha-D-glucuronate biosynthesis in Anoxybacillus thermarum

Class: Nucleotide-sugar biosynthesis. Proteins placed by automatic annotation (unreviewed entries).

Sub-pathway: UDP-alpha-D-glucuronate from UDP-alpha-D-glucose
Step 1 of 1: UDP-glucose 6-dehydrogenase (EC 1.1.1.22). Genes: LH47_02174 (A0A0D0RWJ4), LH47_00575 (A0A0D0S2X8)
  UDP-alpha-D-glucose + 2 NAD(+) + H2O = UDP-alpha-D-glucuronate + 2 NADH + 3 H(+) [RHEA:23596]
